Lipoic acid metabolism - Cardiobacterium hominis
KEGG pathway chj00785
Organism: Cardiobacterium hominis (Prokaryotes > Bacteria > other Gammaproteobacteria > Cardiobacterium)
Derived from the reference map by orthology, which does not show that the pathway is active here.
Only part of this genome's gene assignments is listed here.
Class: Metabolism > Metabolism of cofactors and vitamins

Lipoic acid biosynthesis, plants and bacteria, octanoyl-ACP => dihydrolipoyl-E2/H (module M00881, complete in this genome):
1) Octanoyl-[acp] => [Lipoyl-carrier protein E2]-N6-octanoyl-L-lysine. Octanoyl-[acp] + Lipoyl-carrier protein E2 <=> [Lipoyl-carrier protein E2]-N6-octanoyl-L-lysine + Acyl-carrier protein (R12427, EC 2.3.1.181). Catalysed by lipoyl(octanoyl) transferase: lipB (NCTC10426_01034).
2) [Lipoyl-carrier protein E2]-N6-octanoyl-L-lysine => Enzyme N6-(dihydrolipoyl)lysine. [Lipoyl-carrier protein E2]-N6-octanoyl-L-lysine + [Fe-S] cluster scaffold protein carrying a [4Fe-4S]2+ cluster + 2 S-Adenosyl-L-methionine + 2 Reduced [2Fe-2S] ferredoxin + 8 H+ <=> Enzyme N6-(dihydrolipoyl)lysine + [Fe-S] cluster scaffold protein + 2 Hydrogen sulfide + 4 Fe2+ + 2 L-Methionine + 2 5'-Deoxyadenosine + 2 Oxidized [2Fe-2S] ferredoxin (R12423, EC 2.8.1.8). Catalysed by lipoyl synthase: lipA (NCTC10426_01308).
3) From the substrate of step 1: Octanoyl-[acp] => [Glycine cleavage system H]-N6-octanoyl-L-lysine. Octanoyl-[acp] + Glycine cleavage system H <=> [Glycine cleavage system H]-N6-octanoyl-L-lysine + Acyl-carrier protein (R12428, EC 2.3.1.181). Catalysed by lipoyl(octanoyl) transferase: lipB.
4) [Glycine cleavage system H]-N6-octanoyl-L-lysine => Dihydrolipoylprotein. [Glycine cleavage system H]-N6-octanoyl-L-lysine + [Fe-S] cluster scaffold protein carrying a [4Fe-4S]2+ cluster + 2 S-Adenosyl-L-methionine + 2 Reduced [2Fe-2S] ferredoxin + 8 H+ <=> Dihydrolipoylprotein + [Fe-S] cluster scaffold protein + 2 Hydrogen sulfide + 4 Fe2+ + 2 L-Methionine + 2 5'-Deoxyadenosine + 2 Oxidized [2Fe-2S] ferredoxin (R12424, EC 2.8.1.8). Catalysed by lipoyl synthase: lipA.

Glycine cleavage system (module M00621, partly present):
1) Glycine + Lipoylprotein <=> [Protein]-S8-aminomethyldihydrolipoyllysine + CO2 (R03425, EC 1.4.4.2). Catalysed by glycine cleavage system P protein (glycine dehydrogenase): gcvP (NCTC10426_01666).
2) [Protein]-S8-aminomethyldihydrolipoyllysine + Tetrahydrofolate <=> Dihydrolipoylprotein + 5,10-Methylenetetrahydrofolate + Ammonia (R04125, EC 2.1.2.10). Catalysed by glycine cleavage system T protein (aminomethyltransferase): gcvT_2 (NCTC10426_00712).
3) Dihydrolipoylprotein <=> Lipoylprotein. Reaction R03815.
4) From the substrate of step 2: Glycine + Tetrahydrofolate => Ammonia + 5,10-Methylenetetrahydrofolate. Glycine + Tetrahydrofolate + NAD+ <=> 5,10-Methylenetetrahydrofolate + Ammonia + CO2 + NADH + H+ (R01221, EC 1.4.1.27). Catalysed by glycine cleavage system P protein (glycine dehydrogenase): gcvP; glycine cleavage system T protein (aminomethyltransferase): gcvT_2.

Further reactions:
- Pyruvate + Thiamin diphosphate => 2-(alpha-Hydroxyethyl)thiamine diphosphate. Pyruvate + Thiamin diphosphate <=> 2-(alpha-Hydroxyethyl)thiamine diphosphate + CO2 (R00014, EC 1.2.4.1). Catalysed by pyruvate dehydrogenase E1 component: aceE (NCTC10426_01185).
- 2-(alpha-Hydroxyethyl)thiamine diphosphate + Enzyme N6-(lipoyl)lysine <=> [Dihydrolipoyllysine-residue acetyltransferase] S-acetyldihydrolipoyllysine + Thiamin diphosphate (R03270, EC 1.2.4.1). Catalysed by pyruvate dehydrogenase E1 component: aceE.
- [Dihydrolipoyllysine-residue acetyltransferase] S-acetyldihydrolipoyllysine => Acetyl-CoA + Enzyme N6-(dihydrolipoyl)lysine. Acetyl-CoA + Enzyme N6-(dihydrolipoyl)lysine <=> CoA + [Dihydrolipoyllysine-residue acetyltransferase] S-acetyldihydrolipoyllysine (R02569, EC 2.3.1.12). Catalysed by pyruvate dehydrogenase E2 component (dihydrolipoyllysine-residue acetyltransferase): aceF (NCTC10426_01186).
- 2-Oxoglutarate + Thiamin diphosphate => 3-Carboxy-1-hydroxypropyl-ThPP. 2-Oxoglutarate + Thiamin diphosphate <=> 3-Carboxy-1-hydroxypropyl-ThPP + CO2 (R00621, EC 1.2.4.2). Catalysed by 2-oxoglutarate dehydrogenase E1 component: sucA (NCTC10426_01389).
- 3-Carboxy-1-hydroxypropyl-ThPP + Enzyme N6-(lipoyl)lysine <=> [Dihydrolipoyllysine-residue succinyltransferase] S-succinyldihydrolipoyllysine + Thiamin diphosphate (R03316, EC 1.2.4.2). Catalysed by 2-oxoglutarate dehydrogenase E1 component: sucA.
- [Dihydrolipoyllysine-residue succinyltransferase] S-glutaryldihydrolipoyllysine => Enzyme N6-(dihydrolipoyl)lysine + Glutaryl-CoA. Glutaryl-CoA + Enzyme N6-(dihydrolipoyl)lysine <=> CoA + [Dihydrolipoyllysine-residue succinyltransferase] S-glutaryldihydrolipoyllysine (R02571, EC 2.3.1.61). Catalysed by 2-oxoglutarate dehydrogenase E2 component (dihydrolipoamide succinyltransferase): sucB (NCTC10426_01390).
- [Dihydrolipoyllysine-residue succinyltransferase] S-succinyldihydrolipoyllysine => Succinyl-CoA + Enzyme N6-(dihydrolipoyl)lysine. Succinyl-CoA + Enzyme N6-(dihydrolipoyl)lysine <=> CoA + [Dihydrolipoyllysine-residue succinyltransferase] S-succinyldihydrolipoyllysine (R02570, EC 2.3.1.61). Catalysed by 2-oxoglutarate dehydrogenase E2 component (dihydrolipoamide succinyltransferase): sucB.
- (R)-Lipoate => Lipoyl-AMP. ATP + (R)-Lipoate <=> Diphosphate + Lipoyl-AMP (R07770, EC 6.3.1.20). Catalysed by lipoate---protein ligase: lplJ (NCTC10426_01432).
- Octanoic acid => [Lipoyl-carrier protein E2]-N6-octanoyl-L-lysine. ATP + Octanoic acid + Lipoyl-carrier protein E2 <=> [Lipoyl-carrier protein E2]-N6-octanoyl-L-lysine + AMP + Diphosphate (R12429, EC 6.3.1.20). Catalysed by lipoate---protein ligase: lplJ.
- (R)-Lipoate => Lipoylprotein. ATP + (R)-Lipoate + Glycine cleavage system H <=> Lipoylprotein + AMP + Diphosphate (R12433, EC 6.3.1.20). Catalysed by lipoate---protein ligase: lplJ.
- Dihydrolipoate => Dihydrolipoyl-AMP. ATP + Dihydrolipoate <=> Dihydrolipoyl-AMP + Diphosphate (R12434). Catalysed by lipoate---protein ligase: lplJ.
- (R)-Lipoate => Enzyme N6-(lipoyl)lysine. ATP + (R)-Lipoate + Lipoyl-carrier protein E2 <=> Enzyme N6-(lipoyl)lysine + AMP + Diphosphate (R12449, EC 6.3.1.20). Catalysed by lipoate---protein ligase: lplJ.

Modules complete in this genome:
- Lipoic acid biosynthesis, plants and bacteria, octanoyl-ACP => dihydrolipoyl-E2/H (M00881)
